Cell cycle organisation > cell cycle control > cyclin-dependent regulation > cyclin-dependent protein kinase complex > catalytic component CDKG
Oryza sativa ssp. indica, MapMan bin assignment (PLAZA 5.0)

Identifier: 13.1.1.2.7
Parent bin: Cell cycle organisation > cell cycle control > cyclin-dependent regulation > cyclin-dependent protein kinase complex

Genes assigned to this bin (2):
- OsR498G0204253300.01
- OsR498G0408798300.01
